Organism: Coprinopsis marcescibilis. Proteins placed by automatic annotation (unreviewed entries).

Sub-pathway: UDP-alpha-D-xylose from UDP-alpha-D-glucuronate
Step 1 of 1: UDP-glucuronate decarboxylase (EC 4.1.1.35). Genes: FA15DRAFT_664189 (A0A5C3L937)
  UDP-alpha-D-glucuronate + H(+) = UDP-alpha-D-xylose + CO2 [RHEA:23916]

Pathway: UDP-alpha-D-xylose biosynthesis (nucleotide-sugar biosynthesis) in Coprinopsis marcescibilis.
